Organism: Trifolium pratense
Source: MapMan bin assignment (PLAZA 5.0)

Component RINGLET/RLT (3):
TPR.G11655, TPR.G19912, TPR.G9356

Component ARID5 (2):
TPR.G18148, TPR.G26875

Component FHA (1):
TPR.G6446

MapMan bin: Chromatin organisation > nucleosome remodeling > ISWI chromatin remodeling complexes > ISWI-CRA complex
Identifier: 12.4.2.3
Parent bin: Chromatin organisation > nucleosome remodeling > ISWI chromatin remodeling complexes
Child terms with annotated genes: Chromatin organisation > nucleosome remodeling > ISWI chromatin remodeling complexes > ISWI-CRA complex > component RINGLET/RLT (3); Chromatin organisation > nucleosome remodeling > ISWI chromatin remodeling complexes > ISWI-CRA complex > component ARID5 (2); Chromatin organisation > nucleosome remodeling > ISWI chromatin remodeling complexes > ISWI-CRA complex > component FHA (1)
